A KEGG organism pathway
Organism: Solilutibacter oculi (Prokaryotes > Bacteria > other Gammaproteobacteria > Solilutibacter)
Genes are placed on KEGG's reference pathway by orthology. The organism may not use every step.
Only part of this genome's gene assignments is listed here.

Reactions:
- L-Tyrosine <=> 3-(4-Hydroxyphenyl)pyruvate. L-Tyrosine + 2-Oxoglutarate <=> 3-(4-Hydroxyphenyl)pyruvate + L-Glutamate (R00734, EC 2.6.1.1, 2.6.1.9). Catalysed by aspartate aminotransferase: DCD74_01705; histidinol-phosphate aminotransferase: hisC (DCD74_05285).

The pathway described above: Novobiocin biosynthesis - Solilutibacter oculi
KEGG pathway lue00401
Class: Metabolism > Biosynthesis of other secondary metabolites
